# Photosynthesis > photophosphorylation > photosystem I > PS-I complex > component PsaN

Organism: Chenopodium quinoa
Source: MapMan bin assignment (PLAZA 5.0)

Genes assigned to this bin (1):
- AUR62017881

Identifier: 1.1.4.2.14
Parent bin: Photosynthesis > photophosphorylation > photosystem I > PS-I complex
